Organism: Populus trichocarpa
Source: MapMan bin assignment (PLAZA 5.0)

Subgroup 1 (1):
- LOC18094640 (urease accessory protein D)

Subgroup 2 (1):
LOC7486648

Subgroup 3 (2):
LOC7471145, LOC7471148

MapMan bin: Amino acid metabolism > degradation > arginine > urease accessory protein activities
Identifier: 4.2.1.3
Parent bin: Amino acid metabolism > degradation > arginine
Child terms with annotated genes: Amino acid metabolism > degradation > arginine > urease accessory protein activities > urease accessory protein (ureD) (1); Amino acid metabolism > degradation > arginine > urease accessory protein activities > urease accessory protein (ureF) (1); Amino acid metabolism > degradation > arginine > urease accessory protein activities > urease accessory protein (ureG) (2)
